A KEGG organism pathway
Organism: Drosophila erecta (Eukaryotes > Animals > Insects > Diptera)
Derived from the reference map by orthology, which does not show that the pathway is active here.

Reaction sequence 1:
1) (6Z,9Z,12Z,15Z,18Z,21Z)-Tetracosahexaenoyl-CoA => (2E,6Z,9Z,12Z,15Z,18Z,21Z)-Tetracosaheptaenoyl-CoA. (6Z,9Z,12Z,15Z,18Z,21Z)-Tetracosahexaenoyl-CoA + Oxygen <=> (2E,6Z,9Z,12Z,15Z,18Z,21Z)-Tetracosaheptaenoyl-CoA + Hydrogen peroxide (R07934, EC 1.3.3.6). Catalysed by acyl-CoA oxidase: Acox3 (6541467), 6549492, Acox57D-p (6547971), Acox57D-d (6547972), 6551554, ACOX1 (6546662).
2) (2E,6Z,9Z,12Z,15Z,18Z,21Z)-Tetracosaheptaenoyl-CoA => (3R,6Z,9Z,12Z,15Z,18Z,21Z)-3-Hydroxytetracosahexaenoyl-CoA. (3R,6Z,9Z,12Z,15Z,18Z,21Z)-3-Hydroxytetracosahexaenoyl-CoA <=> (2E,6Z,9Z,12Z,15Z,18Z,21Z)-Tetracosaheptaenoyl-CoA + H2O (R07935, EC 4.2.1.119). Catalysed by (3R)-3-hydroxyacyl-CoA dehydrogenase / 3a,7a,12a-trihydroxy-5b-cholest-24-enoyl-CoA hydratase / enoyl-CoA hydratase 2: Mfe2 (6550509).
3) (3R,6Z,9Z,12Z,15Z,18Z,21Z)-3-Hydroxytetracosahexaenoyl-CoA => (6Z,9Z,12Z,15Z,18Z,21Z)-3-Oxotetracosahexaenoyl-CoA. (3R,6Z,9Z,12Z,15Z,18Z,21Z)-3-Hydroxytetracosahexaenoyl-CoA + NAD+ <=> (6Z,9Z,12Z,15Z,18Z,21Z)-3-Oxotetracosahexaenoyl-CoA + NADH + H+ (R07936, EC 1.1.1.-). Catalysed by (3R)-3-hydroxyacyl-CoA dehydrogenase / 3a,7a,12a-trihydroxy-5b-cholest-24-enoyl-CoA hydratase / enoyl-CoA hydratase 2: Mfe2.
4) (6Z,9Z,12Z,15Z,18Z,21Z)-3-Oxotetracosahexaenoyl-CoA => (4Z,7Z,10Z,13Z,16Z,19Z)-Docosahexaenoyl-CoA. (4Z,7Z,10Z,13Z,16Z,19Z)-Docosahexaenoyl-CoA + Acetyl-CoA <=> CoA + (6Z,9Z,12Z,15Z,18Z,21Z)-3-Oxotetracosahexaenoyl-CoA (R07937, EC 2.3.1.176). Catalysed by sterol carrier protein 2: ScpX (6549264), 6549265.
5) New starting compound: (6Z,9Z,12Z,15Z,18Z)-Tetracosapentaenoyl-CoA => (2E,6Z,9Z,12Z,15Z,18Z)-Tetracosahexaenoyl-CoA. (6Z,9Z,12Z,15Z,18Z)-Tetracosapentaenoyl-CoA + Oxygen <=> (2E,6Z,9Z,12Z,15Z,18Z)-Tetracosahexaenoyl-CoA + Hydrogen peroxide (R07950, EC 1.3.3.6). Catalysed by acyl-CoA oxidase: Acox3, 6549492, Acox57D-p, Acox57D-d, 6551554, ACOX1.
6) (2E,6Z,9Z,12Z,15Z,18Z)-Tetracosahexaenoyl-CoA => (3R,6Z,9Z,12Z,15Z,18Z)-3-Hydroxytetracosapentaenoyl-CoA. (3R,6Z,9Z,12Z,15Z,18Z)-3-Hydroxytetracosapentaenoyl-CoA <=> (2E,6Z,9Z,12Z,15Z,18Z)-Tetracosahexaenoyl-CoA + H2O (R07951, EC 4.2.1.119). Catalysed by (3R)-3-hydroxyacyl-CoA dehydrogenase / 3a,7a,12a-trihydroxy-5b-cholest-24-enoyl-CoA hydratase / enoyl-CoA hydratase 2: Mfe2.
7) (3R,6Z,9Z,12Z,15Z,18Z)-3-Hydroxytetracosapentaenoyl-CoA => (6Z,9Z,12Z,15Z,18Z)-3-Oxotetracosapentaenoyl-CoA. (3R,6Z,9Z,12Z,15Z,18Z)-3-Hydroxytetracosapentaenoyl-CoA + NAD+ <=> (6Z,9Z,12Z,15Z,18Z)-3-Oxotetracosapentaenoyl-CoA + NADH + H+ (R07952, EC 1.1.1.-). Catalysed by (3R)-3-hydroxyacyl-CoA dehydrogenase / 3a,7a,12a-trihydroxy-5b-cholest-24-enoyl-CoA hydratase / enoyl-CoA hydratase 2: Mfe2.
8) (6Z,9Z,12Z,15Z,18Z)-3-Oxotetracosapentaenoyl-CoA => (4Z,7Z,10Z,13Z,16Z)-Docosapentaenoyl-CoA. (4Z,7Z,10Z,13Z,16Z)-Docosapentaenoyl-CoA + Acetyl-CoA <=> CoA + (6Z,9Z,12Z,15Z,18Z)-3-Oxotetracosapentaenoyl-CoA (R07953, EC 2.3.1.176). Catalysed by sterol carrier protein 2: ScpX, 6549265.

Further reactions:
* Palmitoyl-CoA => 3-Oxostearoyl-CoA + CO2 + CoA. Malonyl-CoA + Palmitoyl-CoA <=> 3-Oxostearoyl-CoA + CoA + CO2 (R07758, EC 2.3.1.199). Catalysed by elongation of very long chain fatty acids protein 6: Baldspot (6543939).
* 3-Oxostearoyl-CoA + NADPH + H+ => NADP+ + 3-Hydroxyoctadecanoyl-CoA. 3-Oxostearoyl-CoA + NADPH + H+ <=> 3-Hydroxyoctadecanoyl-CoA + NADP+ (R07759, EC 1.1.1.330). Catalysed by 17beta-estradiol 17-dehydrogenase / very-long-chain 3-oxoacyl-CoA reductase: spidey (6551636), 113564336, 6549566, 6549315.
* 3-Hydroxyoctadecanoyl-CoA => (2E)-Octadecenoyl-CoA. 3-Hydroxyoctadecanoyl-CoA <=> (2E)-Octadecenoyl-CoA + H2O (R07760, EC 4.2.1.134). Catalysed by very-long-chain (3R)-3-hydroxyacyl-CoA dehydratase: Hacd2 (6543322), Hacd1 (6542114).
* NADPH + H+ + (2E)-Octadecenoyl-CoA => Stearoyl-CoA. (2E)-Octadecenoyl-CoA + NADPH + H+ <=> Stearoyl-CoA + NADP+ (R07761, EC 1.3.1.93). Catalysed by very-long-chain enoyl-CoA reductase: Sc2 (6546239).
* Stearoyl-CoA => Oleoyl-CoA. Stearoyl-CoA + 2 Ferrocytochrome b5 + Oxygen + 2 H+ <=> Oleoyl-CoA + 2 Ferricytochrome b5 + 2 H2O (R02222, EC 1.14.19.1). Catalysed by stearoyl-CoA desaturase (Delta-9 desaturase): Fad2 (6543788), 6553205, 6554208, 6554209, 6554210, 6553731.
* Palmitoyl-CoA => Palmitoleoyl-CoA. Palmitoyl-CoA + 2 Ferrocytochrome b5 + Oxygen + 2 H+ <=> Palmitoleoyl-CoA + 2 Ferricytochrome b5 + 2 H2O (R12173, EC 1.14.19.1). Catalysed by stearoyl-CoA desaturase (Delta-9 desaturase): Fad2, 6553205, 6554208, 6554209, 6554210, 6553731.

Other genes on the map:
* 6543868: elongation of very long chain fatty acids protein 4 [K10249; EC 2.3.1.199]
* 6543867: elongation of very long chain fatty acids protein 4 [K10249; EC 2.3.1.199]
* 6547301: elongation of very long chain fatty acids protein F [K10249; EC 2.3.1.199]
* 6547302: elongation of very long chain fatty acids protein F [K10249; EC 2.3.1.199]
* 6552258: elongation of very long chain fatty acids protein F [K10249; EC 2.3.1.199]
* 6555308: elongation of very long chain fatty acids protein F [K10249; EC 2.3.1.199]
* bond (6555117): elongation of very long chain fatty acids protein 7 [K10250; EC 2.3.1.199]
* 6554897: elongation of very long chain fatty acids protein AAEL008004 [K10250; EC 2.3.1.199]
* Elovl7 (6553574): elongation of very long chain fatty acids protein AAEL008004 isoform X2 [K10250; EC 2.3.1.199]
* 6552256: elongation of very long chain fatty acids protein F [K10250; EC 2.3.1.199]
* 6552257: elongation of very long chain fatty acids protein F [K10250; EC 2.3.1.199]
* 6552259: elongation of very long chain fatty acids protein F [K10250; EC 2.3.1.199]
* sit (6555116): elongation of very long chain fatty acids protein AAEL008004 [K10250; EC 2.3.1.199]
* 6555119: elongation of very long chain fatty acids protein AAEL008004 isoform X1 [K10250; EC 2.3.1.199]

Name of this pathway: Biosynthesis of unsaturated fatty acids - Drosophila erecta
KEGG pathway der01040
Class: Metabolism > Lipid metabolism

Modules complete in this genome:
* Fatty acid elongation in endoplasmic reticulum (M00415)
* beta-Oxidation, peroxisome, VLCFA (M00861)
